Alpha-ribazole biosynthesis in Keratinibaculum paraultunense

Class: Nucleoside biosynthesis. Proteins placed by automatic annotation (unreviewed entries).

Sub-pathway: alpha-ribazole from 5,6-dimethylbenzimidazole
Step 1 of 2: nicotinate-nucleotide--dimethylbenzimidazole phosphoribosyltransferase (EC 2.4.2.21). Genes: cobT (EDD65_10751, A0A4R3KUB7)
  5,6-dimethylbenzimidazole + nicotinate beta-D-ribonucleotide = alpha-ribazole 5'-phosphate + nicotinate + H(+) [RHEA:11196]
